Organism: Vanilla planifolia
Source: MapMan bin assignment (PLAZA 5.0)

Synthetase (1):
HPP92_026059

Bifunctional synthetase and hydrolase (2):
HPP92_009226, HPP92_016606

Hydrolase (2):
HPP92_001317 HPP92_001318

MapMan bin: Multi-process regulation > ppGpp (hyperphosphorylated guanylate) signalling
Identifier: 27.13
Parent bin: Multi-process regulation
Child terms with annotated genes: Multi-process regulation > ppGpp (hyperphosphorylated guanylate) signalling > ppGpp synthetase (CRSH) (1); Multi-process regulation > ppGpp (hyperphosphorylated guanylate) signalling > bifunctional ppGpp synthetase and hydrolase (RSH) (2); Multi-process regulation > ppGpp (hyperphosphorylated guanylate) signalling > ppGpp hydrolase (RSH1) (2)
